Protein sumoylation in Atractosteus spatula

Class: Protein modification. Proteins placed by automatic annotation (unreviewed entries).

Other members. Genes: Nsmce2 (GTO95_0008668, A0A8J7NKA6), Pias2 (GTO95_0017532, A0A8J7NTS1), Uba2 (GTO95_0015600, A0A8J7T911), Pias1 (GTO95_0008016, A0A8J7TCT1)
